Lysine biosynthesis in Trueperella pyogenes TP6375

Genome GCF_000612055.1 (Actinomycetota); 8 of 12 orthologous groups present.

- MetL1, Aspartate kinase (COG0527; EC 2.7.2.4): CQ11_RS06355 (WP_025296502.1, 424 aa)
- Asd, Aspartate-semialdehyde dehydrogenase (COG0136; EC 1.2.1.11): CQ11_RS06350 (WP_025296501.1, 364 aa)
- DapA, 4-hydroxy-tetrahydrodipicolinate synthase (COG0329; EC 4.3.3.7): CQ11_RS01770 (WP_025295844.1, 298 aa), CQ11_RS09935 (WP_025297060.1, 304 aa)
- DapB, 4-hydroxy-tetrahydrodipicolinate reductase (COG0289; EC 1.17.1.8): CQ11_RS01785 (WP_025295847.1, 243 aa)
- AbgB, N-acetyldiaminopimelate deacetylase (COG1473; EC 3.5.1.47): CQ11_RS05480 (WP_024963847.1, 410 aa)
- LysA, Diaminopimelate decarboxylase (COG0019; EC 4.1.1.20): CQ11_RS10065 (WP_025297081.1, 451 aa)
- ARO8, 2-aminoadipate aminotransferase (COG1167; EC 2.6.1.39): CQ11_RS03000 (WP_025296016.1, 435 aa), CQ11_RS07405 (WP_025296671.1, 440 aa), CQ11_RS09260 (WP_025296957.1, 459 aa)
- LysX, LysW-2-aminoadipate ligase (COG0189; EC 6.3.2.43): CQ11_RS02335 (WP_024964284.1, 309 aa)
Not found in this genome: DapD (COG2171), DapF (COG0253), Lys2b (COG3320), Saccharopine reductase (COG1748)
